# Starch and sucrose metabolism - Deinococcus maricopensis
KEGG pathway dmr00500
Organism: Deinococcus maricopensis (Prokaryotes > Bacteria > Deinococcota > Deinococcus)
The steps and any description are KEGG's general ones. This genome's genes are matched to them by orthology.
Class: Metabolism > Carbohydrate metabolism

## Trehalose biosynthesis, D-glucose-1P => trehalose (module M00565, complete in this genome)
Step 1: D-Glucose 1-phosphate => ADP-glucose. ATP + D-Glucose 1-phosphate <=> Diphosphate + ADP-glucose (R00948, EC 2.7.7.27). Catalysed by glucose-1-phosphate adenylyltransferase: Deima_0570, Deima_1785.
Step 2: ADP-glucose => Amylose. ADP-glucose + Amylose <=> ADP + Amylose (R02421, EC 2.4.1.21). Catalysed by starch synthase: Deima_2570.
Step 3: Amylose <=> Starch (R02110, EC 2.4.1.18). Catalysed by 1,4-alpha-glucan branching enzyme: Deima_2321.
Step 4: Starch => Maltodextrin. Starch + n H2O <=> (n+1) Maltodextrin (R11261, EC 3.2.1.68). Catalysed by isoamylase: Deima_1806.
Step 5: Maltodextrin <=> 1-alpha-D-[(1->4)-alpha-D-Glucosyl](n-1)-alpha-D-glucopyranoside (R01824, EC 5.4.99.15). Catalysed by (1->4)-alpha-D-glucan 1-alpha-D-glucosylmutase: Deima_1804.
Step 6: 1-alpha-D-[(1->4)-alpha-D-Glucosyl](n-1)-alpha-D-glucopyranoside => alpha,alpha-Trehalose. 1-alpha-D-[(1->4)-alpha-D-Glucosyl](n-1)-alpha-D-glucopyranoside + H2O <=> alpha,alpha-Trehalose + Maltodextrin (R11256, EC 3.2.1.141). Catalysed by maltooligosyltrehalose trehalohydrolase: Deima_1805.

## Glycogen degradation, glycogen => glucose-6P (module M00855, complete in this genome)
Step 1: Starch => D-Glucose 1-phosphate. Starch + Orthophosphate <=> Amylose + D-Glucose 1-phosphate (R02111, EC 2.4.1.1). Catalysed by glycogen phosphorylase: Deima_2215; 4-alpha-glucanotransferase: Deima_1678; pullulanase: Deima_2740.
Step 2: D-Glucose 1-phosphate <=> D-Glucose 6-phosphate (R08639, EC 5.4.2.2). Catalysed by phosphoglucomutase: Deima_1394.

## Further reactions
D-Glucose 1-phosphate => CDP-glucose. CTP + D-Glucose 1-phosphate <=> Diphosphate + CDP-glucose (R00956, EC 2.7.7.33). Catalysed by glucose-1-phosphate cytidylyltransferase: Deima_0167.
D-Glucose => D-Glucose 6-phosphate. ATP + D-Glucose <=> ADP + D-Glucose 6-phosphate (R00299, EC 2.7.1.2). Catalysed by glucokinase: Deima_2984.
D-Glucose 6-phosphate <=> D-Fructose 6-phosphate (R00771, EC 5.3.1.9). Catalysed by glucose-6-phosphate isomerase: Deima_2445.
UDP-glucose + D-Glucose 6-phosphate => alpha,alpha'-Trehalose 6-phosphate. UDP-glucose + alpha-D-Glucose 6-phosphate <=> UDP + alpha,alpha'-Trehalose 6-phosphate (R02737, EC 2.4.1.15). Catalysed by trehalose 6-phosphate synthase/phosphatase: Deima_2782.
alpha,alpha'-Trehalose 6-phosphate => alpha,alpha-Trehalose. alpha,alpha'-Trehalose 6-phosphate + H2O <=> alpha,alpha-Trehalose + Orthophosphate (R02778, EC 3.1.3.12). Catalysed by trehalose 6-phosphate phosphatase: Deima_2781; trehalose 6-phosphate synthase/phosphatase: Deima_2782.
Cellobiose => D-Glucose. Cellobiose + H2O <=> 2 D-Glucose (R00306, EC 3.2.1.21). Catalysed by beta-glucosidase: Deima_0240; beta-glucosidase: Deima_1899.
Cellodextrin => Cellobiose + D-Glucose. Cellodextrin + (n-2) H2O <=> (n-2) D-Glucose + Cellobiose (R02887, EC 3.2.1.21). Catalysed by beta-glucosidase: Deima_0240; beta-glucosidase: Deima_1899.
Starch <=> Dextrin + Maltose (R02112, EC 3.2.1.1, 3.2.1.133). Catalysed by cyclomaltodextrinase / maltogenic alpha-amylase / neopullulanase: Deima_2103; maltose alpha-D-glucosyltransferase / alpha-amylase: Deima_1802.
Maltose => D-Glucose. Maltose + H2O <=> 2 D-Glucose (R00028, EC 3.2.1.20). Catalysed by alpha-glucosidase: Deima_1399, Deima_2828, Deima_3095.
Maltose <=> alpha,alpha-Trehalose (R01557, EC 5.4.99.16). Catalysed by maltose alpha-D-glucosyltransferase / alpha-amylase: Deima_1802.
Maltose => D-Glucose + Amylose. Amylose + n D-Glucose <=> n Maltose (R05196, EC 2.4.1.25). Catalysed by 4-alpha-glucanotransferase: Deima_1678.
Cyclomaltodextrin => Maltodextrin. Cyclomaltodextrin + H2O <=> Maltodextrin (R03122, EC 3.2.1.54). Catalysed by cyclomaltodextrinase / maltogenic alpha-amylase / neopullulanase: Deima_2103.
Maltodextrin => Maltose. Maltodextrin + H2O <=> Maltose (R11262, EC 3.2.1.1, 3.2.1.133). Catalysed by cyclomaltodextrinase / maltogenic alpha-amylase / neopullulanase: Deima_2103; maltose alpha-D-glucosyltransferase / alpha-amylase: Deima_1802.
Sucrose => D-Glucose + D-Fructose. Sucrose + H2O <=> D-Fructose + D-Glucose (R00801, EC 3.2.1.20). Catalysed by alpha-glucosidase: Deima_1399, Deima_2828, Deima_3095.
D-Fructose => D-Fructose 6-phosphate. ATP + D-Fructose <=> ADP + D-Fructose 6-phosphate (R00760, EC 2.7.1.4). Catalysed by fructokinase: Deima_1720.
Sucrose => D-Fructose + Amylose. Sucrose + Amylose <=> D-Fructose + Amylose (R01823, EC 2.4.1.4). Catalysed by amylosucrase: Deima_2728.
beta-D-Glucoside => D-Glucose. beta-D-Glucoside + H2O <=> D-Glucose + ROH (R03527, EC 3.2.1.21). Catalysed by beta-glucosidase: Deima_0240; beta-glucosidase: Deima_1899.

## Modules complete in this genome
Trehalose biosynthesis, D-glucose-1P => trehalose (M00565)
Glycogen degradation, glycogen => glucose-6P (M00855)
Glycogen biosynthesis, glucose-1P => glycogen/starch (M00854)
